Tyrosine metabolism in Obesumbacterium proteus DSM 2777
Subsystem of AGORA2 Obesumbacterium proteus DSM 2777, a genome-scale metabolic model of Obesumbacterium proteus DSM 2777, version 2.01. It holds 10 reactions and 13 genes.
Reactions are grouped by the subsystem they have in other AGORA2 strains.

- 2,4-Dihydroxyhept-2-enedioate → Pyruvate + Succinic semialdehyde in the cytoplasm. 2,4-dihydroxyhept-2-ene-1,7-dioic acid aldolase (EC 4.1.2.52), encoded by DSM2777_RS08280.
- (3,4-dihydroxyphenyl)acetate + O2 → 5-Carboxymethyl-2-hydroxymuconate semialdehyde + H+ in the cytoplasm. 3,4-dihydroxyphenylacetate 2,3-dioxygenase (EC 1.13.11.15), encoded by DSM2777_RS08300.
- 5-Carboxymethyl-2-hydroxymuconate semialdehyde + H2O + NAD+ → 5-Carboxymethyl-2-hydroxymuconate + 2 H+ + NADH in the cytoplasm. 4 carboxy 2 hydroxymuconate 6 semialdehyde dehydrogenase (EC 1.1.1.312), encoded by DSM2777_RS08305.
- 5-Carboxymethyl-2-hydroxymuconate ⇌ 5-Carboxy-2-oxohept-3-enedioate in the cytoplasm. 5 carboxymethyl 2 hydroxymuconate delta isomerase (EC 5.3.3.10), encoded by DSM2777_RS08295.
- 5-Carboxy-2-oxohept-3-enedioate + H+ → 2-Hydroxyhepta-2-4-dienedioate + CO2 in the cytoplasm. 5 carboxy 2 oxohept 3 enedioate decarboxylation (EC 4.1.1.68), encoded by DSM2777_RS08310 or DSM2777_RS08315.
- 2-Hydroxyhepta-2-4-dienedioate ⇌ 2-Oxohept-3-ene-1,7-dioate in the cytoplasm. 2-hydroxyhepta-2,4-diene-1,7-dioate isomerase (EC 4.1.1.68), encoded by DSM2777_RS08310 or DSM2777_RS08315.
- NAD+ + Prephenate → 3-(4-hydroxyphenyl)pyruvate + CO2 + NADH in the cytoplasm. prephenate dehydrogenase (EC 1.3.1.12), encoded by DSM2777_RS21290.
- 2-Oxoglutarate + L-tyrosine ⇌ 3-(4-hydroxyphenyl)pyruvate + L-glutamate in the cytoplasm. Tyrosine Transaminase (EC 2.6.1.1, 2.6.1.5, 2.6.1.57, 2.6.1.9), encoded by DSM2777_RS13660 or DSM2777_RS14870 or DSM2777_RS18775 or DSM2777_RS05420 or (DSM2777_RS13070 and unknown gene).
- NADP+ + Prephenate → 3-(4-hydroxyphenyl)pyruvate + CO2 + NADPH in the cytoplasm. PrephenateNADP+ oxidoreductase(decarboxylating) (EC 1.3.1.13), encoded by DSM2777_RS21290.
- H2O + O2 + Tyramine → (4-hydroxyphenyl)acetaldehyde + Hydrogen peroxide + Ammonium in the cytoplasm. Tyramine:Oxygen Oxidoreductase (Deaminating) (Flavin-Containing) (Cytosol) (EC 1.4.3.21, 1.4.3.4, 1.4.9.2, 1.4.99.4), encoded by DSM2777_RS06135.